CTP biosynthesis via salvage pathway in Boudabousia marimammalium

Class: Pyrimidine metabolism. Proteins placed by automatic annotation (unreviewed entries).

Sub-pathway: CTP from cytidine
Step 1 of 3: uridine/cytidine kinase (EC 2.7.1.48). Genes: BM477_06195 (A0A1Q5PLZ0)
  uridine + ATP = UMP + ADP + H(+) [RHEA:16825]
  cytidine + ATP = CMP + ADP + H(+) [RHEA:24674]
